Organism: Arabidopsis thaliana
Source: MapMan bin assignment (MapMan store resource 532)

Genes assigned to this bin (5):
- AT5G13260 (myosin)
- AT5G23700 (coiled-coil protein)
- AT3G48860 (coiled-coil protein)
- AT4G25070 (caldesmon-like protein)
- AT4G08630 (fas-binding factor-like protein)

MapMan bin: Vesicle trafficking > exocytic trafficking > exocytosis regulation > Exocyst-associated SCD complex > component SCD2
Identifier: 22.4.2.1.2
Parent bin: Vesicle trafficking > exocytic trafficking > exocytosis regulation > Exocyst-associated SCD complex
